Urate degradation in Actinophytocola xanthii

Class: Purine metabolism. Proteins placed by automatic annotation (unreviewed entries).

Sub-pathway: (S)-allantoin from urate
Step 1 of 3: factor independent urate hydroxylase (EC 1.7.3.3). Genes: BU204_09010 (A0A1Q8CU96)
  urate + O2 + H2O = 5-hydroxyisourate + H2O2 [RHEA:21368]
